Tetrahydrobiopterin biosynthesis in Mus musculus

Class: Cofactor biosynthesis. Proteins placed by automatic annotation (unreviewed entries).

Other members. Genes: Pts (A0A1L1SRN0)
